Paraburkholderia_fungorum_MAG_05_testmultiplegenomes (TheMEMOLab/SalmonMicrobialGenomeAtlas_SMGA): Starch and sucrose metabolism
Organism: Paraburkholderia fungorum
14 reactions and 10 genes.

1. 1,4-beta-D-Glucan glucohydrolase (BGLA), EC 3.2.1.21, 3.2.1.74
   cellobiose + H2O → 2 D-glucose  (cytosol)
   Genes: Paraburkholderia_fungorum_MAG_05__testmultiplegenomes.RAST.CDS.5582

2. Maltose phosphorylase (MLTP4)
   Maltose + phosphate ⇌ beta D-Glucose 1-phosphate + D-glucose  (cytosol)
   Genes: Paraburkholderia_fungorum_MAG_05__testmultiplegenomes.RAST.CDS.5841

3. alpha,alpha-trehalose-phosphate synthase (UDP-forming) (TRE6PS), EC 2.4.1.15
   D-Glucose 6-phosphate + UDPglucose → H+ + alpha,alpha-Trehalose 6-phosphate + UDP  (cytosol)
   Genes: Paraburkholderia_fungorum_MAG_05__testmultiplegenomes.RAST.CDS.8935 or Paraburkholderia_fungorum_MAG_05__testmultiplegenomes.RAST.CDS.4448 or Paraburkholderia_fungorum_MAG_05__testmultiplegenomes.RAST.CDS.8482

4. trehalose-phosphatase (TRE6PP), EC 3.1.3.12
   H2O + alpha,alpha-Trehalose 6-phosphate → phosphate + Trehalose  (cytosol)
   Genes: Paraburkholderia_fungorum_MAG_05__testmultiplegenomes.RAST.CDS.4447

5. maltose trehalose isomerase (MTI), EC 5.4.99.16
   Trehalose ⇌ Maltose  (cytosol)
   Genes: Paraburkholderia_fungorum_MAG_05__testmultiplegenomes.RAST.CDS.2256

6. Amylomaltase (maltotriose) (AMALT1), EC 2.4.1.25
   Maltose + maltotriose → D-glucose + Maltotetraose  (cytosol)
   Genes: Paraburkholderia_fungorum_MAG_05__testmultiplegenomes.RAST.CDS.2260

7. Amylomaltase (maltotetraose) (AMALT2), EC 2.4.1.25
   Maltose + Maltotetraose → D-glucose + maltopentaose  (cytosol)
   Genes: Paraburkholderia_fungorum_MAG_05__testmultiplegenomes.RAST.CDS.2260

8. Amylomaltase (maltopentaose) (AMALT3), EC 2.4.1.25
   Maltose + maltopentaose → D-glucose + Maltohexaose  (cytosol)
   Genes: Paraburkholderia_fungorum_MAG_05__testmultiplegenomes.RAST.CDS.2260

9. Amylomaltase (maltohexaose) (AMALT4), EC 2.4.1.25
   Maltose + Maltohexaose → D-glucose + maltoheptaose  (cytosol)
   Genes: Paraburkholderia_fungorum_MAG_05__testmultiplegenomes.RAST.CDS.2260

10. Maltodextrin phosphorylase (maltohexaose) (MLTP2), EC 2.4.1.1
   Maltohexaose + phosphate ⇌ D-Glucose 1-phosphate + maltopentaose  (cytosol)
   Genes: Paraburkholderia_fungorum_MAG_05__testmultiplegenomes.RAST.CDS.5841

11. Maltodextrin phosphorylase (maltopentaose) (MLTP1), EC 2.4.1.1
   maltopentaose + phosphate ⇌ D-Glucose 1-phosphate + Maltotetraose  (cytosol)
   Genes: Paraburkholderia_fungorum_MAG_05__testmultiplegenomes.RAST.CDS.5841

12. maltodextrin phosphorylase (MLTP5)
   Maltotetraose + phosphate → D-Glucose 1-phosphate + maltotriose  (cytosol)
   Genes: Paraburkholderia_fungorum_MAG_05__testmultiplegenomes.RAST.CDS.5841

13. Alpha-Glucosidase (MALT), EC 3.2.1.20
   H2O + Maltose → 2 D-glucose  (cytosol)
   Genes: Paraburkholderia_fungorum_MAG_05__testmultiplegenomes.RAST.CDS.780

14. maltose O-acetyltransferase (MALTATr), EC 2.3.1.79
   Acetyl-CoA + Maltose ⇌ Acetyl-maltose + CoA  (cytosol)
   Genes: Paraburkholderia_fungorum_MAG_05__testmultiplegenomes.RAST.CDS.4669